Galactose metabolism in Botrytis fragariae

Class: Carbohydrate metabolism. Proteins placed by automatic annotation (unreviewed entries).

Member: galactokinase (EC 2.7.1.6). Genes: Bfra_010388 (A0A8H6AH60)
  alpha-D-galactose + ATP = alpha-D-galactose 1-phosphate + ADP + H(+) [RHEA:13553]
Member: UDP-glucose--hexose-1-phosphate uridylyltransferase (EC 2.7.7.12). Genes: Bfra_012139 (A0A8H6AJI3)
  alpha-D-galactose 1-phosphate + UDP-alpha-D-glucose = alpha-D-glucose 1-phosphate + UDP-alpha-D-galactose [RHEA:13989]
Member: UDP-glucose 4-epimerase (EC 5.1.3.2). Genes: Bfra_005693 (A0A8H6AS04)
  UDP-alpha-D-glucose = UDP-alpha-D-galactose [RHEA:22168]
